Minicystis-rosea (paromita98/RECONSTRUCTION-OF-GENOME-SCALE-METABOLIC-MODEL): 4-hydroxyacetophenone degradation
Organism: Minicystis rosea
4 reactions and 9 genes.

1. 4-Hydroxymuconic-semialdehyde:NAD+ oxidoreductase, EC 1.2.1.61
   H2O + NAD + 4-Hydroxymuconic semialdehyde → 2 H+ + NADH + Maleylacetate  (cytosol)
   Genes: NZ_CP016211_1_13020387_13018873 or NZ_CP016211_1_14442815_14441388 or NZ_CP016211_1_15299171_15297720 or NZ_CP016211_1_15517313_15515907 or NZ_CP016211_1_2927564_2926212 or NZ_CP016211_1_3965254_3966495 or NZ_CP016211_1_6107717_6108952 or NZ_CP016211_1_6728941_6727532

2. 3-oxoadipate:NAD+ oxidoreductase, EC 1.3.1.32
   H+ + NADH + Maleylacetate → NAD + 3-Oxoadipate  (cytosol)
   Genes: NZ_CP016211_1_13020387_13018873 or NZ_CP016211_1_14442494_14441388 or NZ_CP016211_1_15299171_15297720 or NZ_CP016211_1_15517313_15515907 or NZ_CP016211_1_2927564_2926212 or NZ_CP016211_1_3965254_3966495 or NZ_CP016211_1_6728941_6727532

3. 3-oxoadipate:NADP+ oxidoreductase, EC 1.3.1.32
   H+ + NADPH + Maleylacetate → NADP + 3-Oxoadipate  (cytosol)
   Genes: NZ_CP016211_1_13020387_13018873 or NZ_CP016211_1_14442494_14441388 or NZ_CP016211_1_15299171_15297720 or NZ_CP016211_1_15517313_15515907 or NZ_CP016211_1_2927564_2926212 or NZ_CP016211_1_3965254_3966495 or NZ_CP016211_1_6728941_6727532

4. maleylacetate reductase, EC 1.3.1.32
   H+ + NADH + 5-Methylmaleylacetate → NAD + 2-Methyl-3-oxoadipate  (cytosol)
   Genes: NZ_CP016211_1_13020387_13018873 or NZ_CP016211_1_14442494_14441388 or NZ_CP016211_1_15299171_15297720 or NZ_CP016211_1_15517313_15515907 or NZ_CP016211_1_2927564_2926212 or NZ_CP016211_1_3965254_3966495 or NZ_CP016211_1_6728941_6727532